Glycerolipid metabolism - Eggerthella lenta
KEGG pathway ele00561
Organism: Eggerthella lenta (Prokaryotes > Bacteria > Actinomycetota > Eggerthella)
Derived from the reference map by orthology, which does not show that the pathway is active here.
Class: Metabolism > Lipid metabolism

Reactions:
- Acyl phosphate + sn-Glycerol 3-phosphate => 1-Acyl-sn-glycerol 3-phosphate. Acyl phosphate + sn-Glycerol 3-phosphate <=> 1-Acyl-sn-glycerol 3-phosphate + Orthophosphate (R12241, EC 2.3.1.275). Catalysed by acyl phosphate:glycerol-3-phosphate acyltransferase: Elen_1338.
- 1,2-Diacyl-sn-glycerol => Phosphatidate. ATP + 1,2-Diacyl-sn-glycerol <=> ADP + Phosphatidate (R02240, EC 2.7.1.107). Catalysed by diacylglycerol kinase (ATP): Elen_1641.
- 1,2-Diacyl-sn-glycerol => 3-D-Glucosyl-1,2-diacylglycerol. UDP-glucose + 1,2-Diacyl-sn-glycerol <=> UDP + 3-D-Glucosyl-1,2-diacylglycerol (R02689, EC 2.4.1.315). Catalysed by processive 1,2-diacylglycerol beta-glucosyltransferase: Elen_1241.
- 3-D-Glucosyl-1,2-diacylglycerol => Diglucosyldiacylglycerol. 3-D-Glucosyl-1,2-diacylglycerol + UDP-glucose <=> Diglucosyldiacylglycerol + UDP (R04377, EC 2.4.1.315). Catalysed by processive 1,2-diacylglycerol beta-glucosyltransferase: Elen_1241.
- Glycerone => Glycerone phosphate. Phosphoenolpyruvate + Glycerone <=> Pyruvate + Glycerone phosphate (R01012, EC 2.7.1.121). Catalysed by phosphoenolpyruvate---glycerone phosphotransferase subunit DhaK: Elen_1229; phosphoenolpyruvate---glycerone phosphotransferase subunit DhaL: Elen_1228.
- D-Glyceraldehyde <=> D-Glycerate. D-Glyceraldehyde + NAD+ + H2O <=> D-Glycerate + NADH + H+ (R01752, EC 1.2.1.3). Catalysed by aldehyde dehydrogenase (NAD+): Elen_1838, Elen_2479.
- Acyl-[acyl-carrier protein] => Acyl phosphate. Acyl-[acyl-carrier protein] + Orthophosphate <=> Acyl phosphate + Acyl-carrier protein (R12240, EC 2.3.1.274). Catalysed by phosphate acyltransferase: Elen_1365.
